Upstream protein: MTUS1
Organism: Homo sapiens
Modification: phosphorylation
Evidence: text mining, prediction, high-throughput screens or automatic expansion of pathway diagrams; not curated as such by hand; the effect may be indirect
Protein name: Microtubule-associated tumor suppressor 1

Proteins and sites reported downstream:
- KIF2C: Ser192 [REACH, Sparser; PMID 33311452]